Organism: Spirodela polyrhiza
Source: MapMan bin assignment (PLAZA 5.0)

Genes assigned to this bin (2):
- Spipo5G0023900
- Spipo26G0000200

MapMan bin: Amino acid metabolism > biosynthesis > aspartate family > asparagine > L-asparaginase
Identifier: 4.1.2.1.2
Parent bin: Amino acid metabolism > biosynthesis > aspartate family > asparagine
